L-arginine degradation via ADI pathway in Geodermatophilus dictyosporus

Class: Amino-acid degradation. Proteins placed by automatic annotation (unreviewed entries).

Sub-pathway: carbamoyl phosphate from L-arginine
Step 1 of 2: arginine deiminase (EC 3.5.3.6). Genes: arcA (SAMN05660464_2058, A0A1I5ML58)
  L-arginine + H2O = L-citrulline + NH4(+) [RHEA:19597]
